Purine metabolism in unclassified Oscillospiraceae (metagenomic species pangenome msp_0192)
Subsystem of Gut microbiome atlas model msp_0192, a genome-scale metabolic model of unclassified Oscillospiraceae (metagenomic species pangenome msp_0192). It holds 57 reactions.
The model file names no subsystems; reactions are grouped by the subsystem or pathway that their identifiers have in BiGG, VMH, KEGG or MetaCyc, so a group may be only a fragment of its pathway.

reaction | equation | compartment | EC | gene rule | PMID
ATP phosphohydrolase (protein-secreting) | H2O + ATP => ADP + Phosphate + H+ | cytosol | 3.6.1.3, 3.6.1.5, 3.6.1.8, 3.6.1.15, 3.6.3.1, 3.6.3.2, 3.6.3.3, 3.6.3.4, 3.6.3.5, 3.6.3.6, 3.6.3.7, 3.6.3.8, 3.6.3.9, 3.6.3.10, 3.6.3.11, 3.6.3.12, 3.6.3.14, 3.6.3.15, 3.6.3.16, 3.6.3.17, 3.6.3.18, 3.6.3.19, 3.6.3.20, 3.6.3.21, 3.6.3.22, 3.6.3.23, 3.6.3.24, 3.6.3.25, 3.6.3.26, 3.6.3.27, 3.6.3.28, 3.6.3.29, 3.6.3.30, 3.6.3.31, 3.6.3.32, 3.6.3.33, 3.6.3.34, 3.6.3.35, 3.6.3.36, 3.6.3.37, 3.6.3.38, 3.6.3.39, 3.6.3.40, 3.6.3.41, 3.6.3.42, 3.6.3.43, 3.6.3.44, 3.6.3.46, 3.6.3.47, 3.6.3.48, 3.6.3.49, 3.6.3.50, 3.6.3.51, 3.6.3.52, 3.6.3.53, 3.6.4.1, 3.6.4.2, 3.6.4.3, 3.6.4.4, 3.6.4.5, 3.6.4.6, 3.6.4.7, 3.6.4.8, 3.6.4.9, 3.6.4.10, 3.6.4.11, 3.6.1.- | - | -
ATP:AMP phosphotransferase | ATP + AMP <=> 2 ADP | cytosol | 2.7.4.3 | - | -
ATP:carbamate phosphotransferase | ATP + CO2 + NH3 <=> ADP + H+ + Carbamoylphosphate | cytosol | 2.7.2.2 | - | -
AMP phosphoribohydrolase | H2O + AMP <=> ribose-5-phosphate + Adenine | cytosol | 3.2.2.4 | - | -
AMP:pyrophosphate phosphoribosyltransferase | PRPP + Adenine => PPi + AMP | cytosol | 2.4.2.7, 2.4.2.8 | - | -
Adenine aminohydrolase | H2O + H+ + Adenine => NH3 + HYXN | cytosol | 3.5.4.2 | - | -
IMP:pyrophosphate phosphoribosyltransferase | PRPP + HYXN => PPi + IMP | cytosol | 2.4.2.8 | - | -
Inosine 5'-monophosphate phosphohydrolase | H2O + IMP => Phosphate + H+ + Inosine | cytosol | 3.1.3.5, 3.1.3.5 | - | -
inosine:orthophosphate ribosyltransferase | Phosphate + H+ + Inosine <=> HYXN + Ribose 1-phosphate | cytosol | 2.4.2.1, 2.4.2.15 | - | -
Xanthine:NAD+ oxidoreductase | H2O + NAD + HYXN <=> NADH + H+ + XAN | cytosol | 1.17.1.4, 1.1.1.204 | - | -
xanthine:NAD+ oxidoreductase | H2O + NAD + XAN => NADH + H+ + Urate | cytosol | 1.17.1.4, 1.1.1.204 | - | -
XMP:pyrophosphate phosphoribosyltransferase | PRPP + XAN => PPi + XMP | cytosol | 2.4.2.22, 2.4.2.8 | - | -
IMP:NAD+ oxidoreductase | H2O + NAD + IMP <=> NADH + H+ + XMP | cytosol | 1.1.1.205 | - | -
Xanthosine-5'-phosphate:ammonia ligase (AMP-forming) | ATP + NH3 + XMP <=> PPi + AMP + H+ + GMP | cytosol | 6.3.4.1, 6.3.5.2 | - | -
ATP:(d)GMP phosphotransferase | ATP + GMP <=> ADP + GDP | cytosol | 2.7.4.8 | - | -
Guanosine 5'-monophosphate phosphohydrolase | H2O + GMP => Phosphate + H+ + Guanosine | cytosol | 3.1.3.5, 3.1.3.5 | - | -
guanosine:orthophosphate ribosyltransferase | Phosphate + H+ + Guanosine <=> Guanine + Ribose 1-phosphate | cytosol | 2.4.2.1, 2.4.2.15 | - | -
GMP:pyrophosphate phosphoribosyltransferase | PRPP + Guanine => PPi + GMP | cytosol | 2.4.2.7, 2.4.2.8, 2.4.2.22 | - | -
Guanine aminohydrolase | H2O + H+ + Guanine => NH3 + XAN | cytosol | 3.5.4.3 | - | -
Xanthosine:orthophosphate ribosyltransferase | Phosphate + H+ + Xanthosine <=> XAN + Ribose 1-phosphate | cytosol | 2.4.2.1 | - | -
Adenosine:orthophosphate ribosyltransferase | Phosphate + H+ + Adenosine <=> Adenine + Ribose 1-phosphate | cytosol | 2.4.2.1 | - | -
Deoxyadenosine:orthophosphate ribosyltransferase | Phosphate + H+ + Deoxyadenosine <=> Adenine + deoxyribose-1-phosphate | cytosol | 2.4.2.1, 2.4.2.4 | - | -
Deoxyguanosine:orthophosphate ribosyltransferase | Phosphate + H+ + Deoxyguanosine <=> Guanine + deoxyribose-1-phosphate | cytosol | 2.4.2.1, 2.4.2.4 | - | -
Deoxyinosine:orthophosphate ribosyltransferase | Phosphate + H+ + Deoxyinosine <=> HYXN + deoxyribose-1-phosphate | cytosol | 2.4.2.1, 2.4.2.4 | - | -
Xanthosine-5'-phosphate:L-glutamine amido-ligase (AMP-forming) | H2O + ATP + L-Glutamine + XMP => PPi + AMP + L-Glutamate + H+ + GMP | cytosol | 6.3.5.2 | - | -
Xanthosine 5'-phosphate phosphohydrolase | H2O + XMP => Phosphate + H+ + Xanthosine | cytosol | 3.1.3.5, 3.1.3.5 | - | -
IMP:L-aspartate ligase (GDP-forming) | GTP + L-Aspartate + IMP <=> Phosphate + GDP + 2 H+ + Adenylosuccinate | cytosol | 6.3.4.4 | - | -
N6-(1,2-Dicarboxyethyl)AMP AMP-lyase | Adenylosuccinate <=> AMP + Fumarate | cytosol | 4.3.2.2 | - | -
1-(5'-Phosphoribosyl)-5-amino-4-(N-succinocarboxamide)-imidazole | SAICAR <=> Fumarate + AICAR | cytosol | 4.3.2.2 | - | -
Adenosine 5'-monophosphate phosphohydrolase | H2O + AMP => Phosphate + H+ + Adenosine | cytosol | 3.1.3.5, 3.1.3.5 | - | -
ATP:nucleoside-diphosphate phosphatransferase | ATP + GDP <=> ADP + GTP | cytosol | 2.7.4.6 | - | -
ATP:nucleoside-diphosphate phosphatransferase | ATP + NDP <=> ADP + NTP | cytosol | 2.7.4.6 | - | -
Guanosine 5'-triphosphate pyrophosphohydrolase | H2O + GTP => PPi + GMP | cytosol | 3.6.1.8, 3.6.1.19 | - | -
ATP:GTP 3'-pyrophosphotransferase | ATP + GTP => AMP + Guanosine 5'-triphosphate,3'-diphosphate | cytosol | 2.7.6.5 | - | -
Guanosine 3'-diphosphate 5'-triphosphate 5'-phosphohydrolase | H2O + Guanosine 5'-triphosphate,3'-diphosphate => Phosphate + H+ + Guanosine 3',5'-bis(diphosphate) | cytosol | 3.6.1.11, 3.6.1.40 | - | -
ATP:nucleoside-diphosphate phosphatransferase | ATP + IDP <=> ADP + ITP | cytosol | 2.7.4.6 | - | -
Inosine 5'-triphosphate pyrophosphohydrolase | H2O + ITP => PPi + IMP | cytosol | 3.6.1.8, 3.6.1.19 | - | -
ADPribose ribophosphohydrolase | H2O + ADPribose => AMP + ribose-5-phosphate | cytosol | 3.6.1.13 | - | -
5-Phosphoribosylamine:pyrophosphate phosphoribosyltransferase | H2O + L-Glutamine + PRPP => PPi + L-Glutamate + 5-Phosphoribosylamine | cytosol | 2.4.2.14 | - | -
5-Phospho-D-ribosylamine:glycine ligase (ADP-forming) | ATP + Glycine + 5-Phosphoribosylamine => ADP + Phosphate + H+ + GAR | cytosol | 6.3.4.13 | - | -
XTP pyrophosphohydrolase | H2O + XTP => PPi + XMP | cytosol | 3.6.1.19 | - | -
ATP:nucleoside-diphosphate phosphatransferase | ATP + dIDP <=> ADP + dITP | cytosol | 2.7.4.6 | - | -
2'-Deoxyinosine-5'-triphosphate pyrophosphohydrolase | H2O + dITP => PPi + dIMP | cytosol | 3.6.1.19 | - | -
2',3'-Cyclic AMP 3'-nucleotidohydrolase | H2O + 2',3'-Cyclic AMP => 3'-AMP | cytosol | 3.1.4.16 | - | -
3'-Adenosine monophosphate phosphohydrolase | H2O + 3'-AMP => Phosphate + H+ + Adenosine | cytosol | 3.1.3.6 | - | -
1-(5'-Phosphoribosyl)-5-amino-4-imidazolecarboxamide:pyrophosphate | PRPP + 5-Amino-4-imidazolecarboxyamide => PPi + AICAR | cytosol | 2.4.2.7 | - | -
5'-Phosphoribosylformylglycinamide:L-glutamine amido-ligase | H2O + ATP + L-Glutamine + N-Formyl-GAR => ADP + Phosphate + L-Glutamate + H+ + 5'-Phosphoribosylformylglycinamidine | cytosol | 6.3.5.3 | - | -
2-(Formamido)-N1-(5-phosphoribosyl)acetamidine cyclo-ligase | ATP + 5'-Phosphoribosylformylglycinamidine <=> ADP + Phosphate + H+ + AIR | cytosol | 6.3.3.1 | - | -
2',3'-Cyclic GMP 3'-nucleotidohydrolase | H2O + 2',3'-Cyclic GMP => Gp | cytosol | 3.1.4.16 | - | -
Guanosine 3'-phosphate phosphohydrolase | H2O + Gp => Phosphate + H+ + Guanosine | cytosol | 3.1.3.6 | - | -
5-carboxyamino-1-(5-phospho-D-ribosyl)imidazole carboxymutase | 5'-Phosphoribosyl-4-carboxy-5-aminoimidazole => H+ + 5-phosphoribosyl-5-carboxyaminoimidazole | cytosol | 5.4.99.18 | - | -
Ribonucleotide reductase: GTP | GTP + trdrd => H2O + dGTP + trdox | cytosol | 1.17.4.2 | - | -
2'-Deoxyguanosine 5'-triphosphate pyrophosphohydrolase | H2O + dGTP => PPi + dGMP | cytosol | 3.6.1.19 | - | -
2'-Deoxyguanosine 5'-monophosphate phosphohydrolase | H2O + dGMP => Phosphate + H+ + Deoxyguanosine | cytosol | 3.1.3.5, 3.1.3.5 | - | -
dGTP triphosphohydrolase | H+ + Deoxyguanosine + Triphosphate => H2O + dGTP | cytosol | 3.1.5.1 | - | -
ATP:nucleoside-diphosphate phosphatransferase | ATP + dGDP <=> ADP + dGTP | cytosol | 2.7.4.6 | - | -
ATP:(d)GMP phosphotransferase | ATP + dGMP <=> ADP + dGDP | cytosol | 2.7.4.12, 2.7.4.8 | - | -